Thiamine diphosphate biosynthesis in Micromonospora viridifaciens

Class: Cofactor biosynthesis. Proteins placed by automatic annotation (unreviewed entries).

Sub-pathway: thiamine diphosphate from thiamine phosphate
Step 1 of 1: thiamine-phosphate kinase (EC 2.7.4.16). Genes: thiL (GA0074695_5627, A0A1C4ZIH4)
  thiamine phosphate + ATP = thiamine diphosphate + ADP [RHEA:15913]
